Pectin degradation in Oryza sativa Indica Group

Class: Glycan metabolism. Proteins placed by automatic annotation (unreviewed entries).

Sub-pathway: 2-dehydro-3-deoxy-D-gluconate from pectin
Step 1 of 5: pectinesterase (EC 3.1.1.11). Genes: OsI_01540 (A2WNV5), OsI_01593 (A2WP19), OsI_03695 (A2WUY3), OsI_04029 (A2WVV7), OsI_04662 (A2WXL1), OsI_06789 (A2X3K0), OsI_11188 (A2XFP7), OsI_11933 (A2XHP1), OsI_15995 (A2XTR1), OsI_16156 (A2XU78), OsI_16158 (A2XU81), OsI_16919 (A2XW93), OsI_17629 (A2XY44), OsI_19639 (A2Y3Q6), OsI_27427 (A2YQ68), OsI_28269 (A2YSG3), OsI_29430 (A2YVS3), OsI_29431 (A2YVS4), OsI_31486 (A2Z1K0), OsI_35283 (A2ZBX7), OsI_36536 (A2ZFI1), OsI_36964 (A2ZGQ8), OsI_01594 (B8A748), OsI_02978 (B8ACB4), OsI_09190 (B8AJK1), OsI_20666 (B8B011), OsI_27314 (B8B5V1), OsI_26811 (B8B8C0), OsI_28228 (B8BBW3), OsI_32252 (B8BE33), OsI_32473 (B8BEU1), OsI_38743 (B8BMI9), Q7XAB4
  [(1->4)-alpha-D-galacturonosyl methyl ester](n) + n H2O = [(1->4)-alpha-D-galacturonosyl](n) + n methanol + n H(+) [RHEA:22380]

Not placed at a step:
Other members. Genes: OsI_02351 (A2WR67), OsI_04348 (A2WWS1), OsI_06363 (A2X2E3), OsI_11262 (A2XFW4), OsI_19315 (A2Y2T0), OsI_21600 (A2Y961), OsI_21605 (A2Y966), OsI_21606 (A2Y967), OsI_27154 (A2YPG2), OsI_28615 (A2YTH5), OsI_33526 (A2Z751), OsI_35428 (A2ZCC2), OsI_36912 (A2ZGK5), OsI_36913 (A2ZGK6), OsI_36915 (A2ZGK8), A6N0X1, OsI_16624 (B8ARR6), OsI_14719 (B8AV17), OsI_23497 (B8B435), OsI_27157 (B8B5E1), OsI_33884 (B8BH93)
